Organism: Phaseolus vulgaris

Inferred computationally, by protein orthology, from the curated rice pathway; names of forms and residue numbers follow that pathway's proteins.

Steps:

Reaction 1: thiosulfate+hydrogen cyanide->sulfite+thiocyanate
HCN + thiosulfate => H2SO3 + thiocyanate
Location: cytosol
Enzyme or catalyst: LOC137834990, thiosulfate-cyanide sulfurtransferase activity (EC 2.8.1.1)
Where:
  HCN = hydrogen cyanide
  H2SO3 = sulfurous acid

Members (1): LOC137834990

These steps make up the pathway: Thiosulfate disproportionation III (rhodanese)
Plant Reactome R-PVU-1119581; GO: sulfur compound metabolic process (GO:0006790)

Parent pathway: Inorganic nutrients metabolism